RNA processing > organelle machinery > RNA modification > C-to-U RNA editing > PPR-type RNA editing factor activities > RNA editing factor (AHG11)
Pisum sativum, MapMan bin assignment (PLAZA 5.0)

Identifier: 16.11.3.3.4.19
Parent bin: RNA processing > organelle machinery > RNA modification > C-to-U RNA editing > PPR-type RNA editing factor activities

Genes assigned to this bin (1):
- Psat3g194680
